Isomerases: intramolecular transferases (EC 5.4) in the metabolic network bigg_iAF1260 of Escherichia coli (strain K12)

- isochorismate synthase (ICHORS_copy1/ICHORS_copy2): chorismate <=> isochorismate [cytoplasm]. Genes: entC or menF. EC 5.4.4.2
- Phosphoglycerate mutase (PGM): (2R)-2-phosphoglycerate <=> (2R)-3-phosphoglycerate [cytoplasm]. Genes: gpmA or ytjC or gpmM. EC 5.4.2.11, 5.4.2.12
- Phosphopentomutase 2 (deoxyribose) (PPM2): 2-deoxy-alpha-D-ribose 1-phosphate <=> 2-deoxy-D-ribose 5-phosphate [cytoplasm]. Genes: deoB. EC 5.4.2.7
- UDPgalactopyranose mutase (UDPGALM): UDP-alpha-D-galactose => UDP-alpha-D-galactofuranose [cytoplasm]. Genes: glf. EC 5.4.99.9
- Chorismate mutase (CHORM): chorismate => prephenate [cytoplasm]. Genes: pheA or tyrA. EC 5.4.99.5
- Methylmalonyl-CoA mutase (MMM2): succinyl-CoA => (R)-methylmalonyl-CoA [cytoplasm]. Genes: scpA. EC 5.4.99.2
- Phosphopentomutase (PPM): alpha-D-ribose 1-phosphate + 2 H(+) <=> alpha-D-ribofuranose 5-phosphate [cytoplasm]. Genes: deoB or yhfW. EC 5.4.2.7
- Phosphoglucomutase (PGMT): D-glucose 6-phosphate <=> D-glucopyranose 1-phosphate [cytoplasm]. Genes: yqaB or pgm. EC 5.4.2.2
- Phosphomannomutase (PMANM): alpha-D-mannose 1-phosphate <=> alpha-D-mannose 6-phosphate [cytoplasm]. Genes: cpsG. EC 5.4.2.8
- Phosphoglucosamine mutase (PGAMT): alpha-D-glucosamine 6-phosphate <=> alpha-D-glucosamine 1-phosphate [cytoplasm]. Genes: glmM. EC 5.4.2.10
- Phosphoribosylaminoimidazole carboxylase (mutase rxn) (AIRC3): H(+) + 5-carboxyamino-1-(5-phospho-D-ribosyl)imidazole <=> 5-amino-1-(5-phospho-D-ribosyl)imidazole-4-carboxylate [cytoplasm]. Genes: purE. EC 5.4.99.18
- Glutamate-1-semialdehyde aminotransferase (G1SAT): (S)-4-amino-5-oxopentanoate <=> 5-aminolevulinate [cytoplasm]. Genes: hemL. EC 5.4.3.8
